Sulfur relay system - Cellulomonas fengjieae
KEGG pathway cfen04122
Organism: Cellulomonas fengjieae (Prokaryotes > Bacteria > Actinomycetota > Cellulomonas)
Genes are placed on KEGG's reference pathway by orthology. The organism may not use every step.
Class: Genetic Information Processing > Folding, sorting and degradation

Interactions and regulation (reference wiring, genes placed by orthology)
  KG102_04185 [iscS]/KG102_10375 [iscS] activates KG102_13175 [TST].
  KG102_00355 [moaD] binds moeB.
  KG102_00355 [moaD] activates KG102_00365 [MOCS2B].
  KG102_04185 [iscS]/KG102_10375 [iscS] activates moeB.

Genes
  KG102_04185: cysteine desulfurase [K04487; EC 2.8.1.7]
  KG102_10375: aminotransferase class V-fold PLP-dependent enzyme [K04487; EC 2.8.1.7]
  KG102_13175: sulfurtransferase [K01011; EC 2.8.1.1, 2.8.1.2]
  mnmA (KG102_04190): tRNA 2-thiouridine(34) synthase MnmA [K00566; EC 2.8.1.13]
  KG102_00365: molybdenum cofactor biosynthesis protein MoaE [K03635; EC 2.8.1.12]
  moaA (KG102_00360): GTP 3',8-cyclase MoaA [K03639; EC 4.1.99.22]
  KG102_00355: MoaD/ThiS family protein [K03636]
  moeB (KG102_00330): molybdopterin-synthase adenylyltransferase MoeB [K21147; EC 2.7.7.80, 2.7.7.-, 2.8.1.11, 2.8.1.-]
  moaC (KG102_00340): cyclic pyranopterin monophosphate synthase MoaC [K03637; EC 4.6.1.17]
